# Cytoskeleton organisation > microtubular network

Organism: Lonicera japonica
Source: MapMan bin assignment (PLAZA 5.0)

Cytoskeleton organisation > microtubular network > alpha-beta-Tubulin heterodimer (8):
Lj5A113T77, Lj1A1135T88, Lj9A461T46, Lj7A396T72, Lj2A732T38, Lj9C337T5, Lj5C221T6, Lj4C747G4

Cytoskeleton organisation > microtubular network > microtubule Tubulin heterodimer formation (19):
- Lj1A780G55
- Lj1C100T5
- Lj2A1196G43
- Lj2A1196G44
- Lj2A395G21
- Lj2A891G11
- Lj2C458T3
- Lj2C48T5
- Lj4A124G55
- Lj4A702T41
- Lj4C49T7
- Lj7A462T54
- Lj7A559T94
- Lj7A605G77
- Lj7C504T3
- Lj8A76T111
- Lj8C169T24
- Lj9A592T68
- Lju124A23G70

Cytoskeleton organisation > microtubular network > Kinesin microtubule-based motor protein activities (64):
- Lj1A178T40
- Lj1A884G88
- Lj1C1222T7
- Lj1C805T5
- Lj1C862T8
- Lj1C895T15
- Lj2A1200G62
- Lj2A205T62
- Lj2A20G42
- Lj2A20G44
- Lj2A398G40
- Lj2A472T32
- Lj2A507T50
- Lj2C140T8
- Lj2C187G2
- Lj2C386T5
- Lj2C427T2
- Lj2C465G2
- Lj2C507G14
- Lj2C535G3
- Lj3A357T49
- Lj3A687T20
- Lj3A968T31
- Lj3C375T8
- Lj3C690T4
- Lj3C817G22
- Lj3C820G14
- Lj3C996G12
- Lj4A216T56
- Lj4A62T63
- Lj4A75G32
- Lj4A86G78
- Lj4C22G4
- Lj4C246T10
- Lj4C632T13
- Lj4C737G6
- Lj4C766T11
- Lj4C791G14
- Lj4C920T7
- Lj5A152G72
- Lj5A534T53
- Lj5A59G65
- Lj5C148T5
- Lj5C189G13
- Lj5C191G7
- Lj5C343G2
- Lj6A347T39
- Lj6A628G38
- Lj6A677G77
- Lj6C699T8
- Lj7A527G67
- Lj8A221T68
- Lj8C22T8
- Lj9A433T94
- Lj9A508T67
- Lj9A672G85
- Lj9A682T48
- Lj9C204G4
- Lj9C361T16
- Lj9C383T6
- Lj9C426T14
- Lju188C9T2
- Lju41C55G1
- Lju891C3T6

Cytoskeleton organisation > microtubular network > microtubule dynamics (29):
- Lj8C706T3
- Lj1A924T53
- Lj3A1047T40
- Lj6A799T77
- Lj2A107T58
- Lj7C341T3
- Lj2C297T7
- Lj1A869T79
- Lj6C657T12
- Lj9A462T70
- Lj5A112T68
- Lj3C794G17
- Lj9A619T35
- Lj7A722G43
- Lj7A585T40
- Lj7A641T80
- Lj4A120T26
- Lj3C50T6
- Lj5C32G3
- Lju12250C0T2
- Lj2A608T38
- Lj9C327G12
- Lj7C76G10
- Lj6A746T52
- Lj6C108T8
- Lj1A1194T86
- Lj3C1052T10
- Lj7A605T78
- Lj3A42T21

Identifier: 20.1
Parent bin: Cytoskeleton organisation
Child terms with annotated genes: Cytoskeleton organisation > microtubular network > alpha-beta-Tubulin heterodimer (8); Cytoskeleton organisation > microtubular network > microtubule Tubulin heterodimer formation (19); Cytoskeleton organisation > microtubular network > Kinesin microtubule-based motor protein activities (64); Cytoskeleton organisation > microtubular network > microtubule dynamics (29)
